A KEGG organism pathway
Organism: Agrobacterium cucumeris (Prokaryotes > Bacteria > Alphaproteobacteria > Agrobacterium)
Projected from a reference pathway through KEGG orthologs, so not all of it need apply to this organism.

[Genes]
  KZ699_00395: long-chain fatty acid--CoA ligase [K01897; EC 6.2.1.3]
  nudC (KZ699_13245): NAD(+) diphosphatase [K03426; EC 3.6.1.22]
  KZ699_07920: NADP-dependent isocitrate dehydrogenase [K00031; EC 1.1.1.42]
  KZ699_17530: hydroxymethylglutaryl-CoA lyase [K01640; EC 4.1.3.4]
  KZ699_02990: superoxide dismutase [K04564; EC 1.15.1.1]
  KZ699_16715: superoxide dismutase [K04564; EC 1.15.1.1]
  KZ699_22895: superoxide dismutase [K04564; EC 1.15.1.1]

The pathway described above: Peroxisome - Agrobacterium cucumeris
KEGG pathway acuc04146
Class: Cellular Processes > Transport and catabolism
